3-methylcrotonyl CoA carboxylase 1 deficiency pathway
Chinchilla lanigera, Rat Genome Database Pathway Ontology annotations

An inheritied condition resulting from alterations in the degradation of branched-chain amino acid due to defects in the alpha subunit of methylcrotonyl CoA carboxylase (MCCC1). MCCC is a biotin-requiring enzyme in the mitochondria.

Identifier: PW:0002576
Parent terms: is a inborn error of urea cycle pathway
Evidence codes: ISO sequence orthology

Genes annotated directly: ISO from SMPDB (30):
- Abat (4-aminobutyrate aminotransferase)
- Acaa2 (acetyl-CoA acyltransferase 2)
- Acad8 (acyl-CoA dehydrogenase family member 8)
- Acadm (acyl-CoA dehydrogenase medium chain)
- Acads (acyl-CoA dehydrogenase short chain)
- Acadsb (acyl-CoA dehydrogenase short/branched chain)
- Acat1 (acetyl-CoA acetyltransferase 1)
- Aldh2 (aldehyde dehydrogenase 2 family member)
- Aldh6a1 (aldehyde dehydrogenase 6 family member A1)
- Aox1 (aldehyde oxidase 1)
- Auh (AU RNA binding methylglutaconyl-CoA hydratase)
- Bcat1 (branched chain amino acid transaminase 1)
- Bckdha (branched chain keto acid dehydrogenase E1 subunit alpha)
- Bckdhb (branched chain keto acid dehydrogenase E1 subunit beta)
- Dbt (dihydrolipoamide branched chain transacylase E2)
- Dld (dihydrolipoamide dehydrogenase)
- Echs1 (enoyl-CoA hydratase, short chain 1)
- Hibadh (3-hydroxyisobutyrate dehydrogenase)
- Hibch (3-hydroxyisobutyryl-CoA hydrolase)
- Hmgcl (3-hydroxy-3-methylglutaryl-CoA lyase)
- Hmgcs2 (3-hydroxy-3-methylglutaryl-CoA synthase 2)
- Hsd17b10 (hydroxysteroid 17-beta dehydrogenase 10)
- Ivd (isovaleryl-CoA dehydrogenase)
- Mccc1 (methylcrotonyl-CoA carboxylase subunit 1)
- Mccc2 (methylcrotonyl-CoA carboxylase subunit 2)
- Mcee (methylmalonyl-CoA epimerase)
- Mmut (methylmalonyl-CoA mutase)
- Oxct1 (3-oxoacid CoA-transferase 1)
- Pcca (propionyl-CoA carboxylase subunit alpha)
- Pccb (propionyl-CoA carboxylase subunit beta)
